Pathway: Glyoxylate and dicarboxylate metabolism - Dyella caseinilytica
KEGG pathway dcs00630
Organism: Dyella caseinilytica (Prokaryotes > Bacteria > other Gammaproteobacteria > Dyella)
Genes are placed on KEGG's reference pathway by orthology. The organism may not use every step.
Class: Metabolism > Carbohydrate metabolism

Glyoxylate cycle (module M00012, complete in this genome)
(1) Acetyl-CoA + Oxaloacetate <=> Citrate. Citrate + CoA <=> Acetyl-CoA + H2O + Oxaloacetate (R00351, EC 2.3.3.1, 2.3.3.5). Catalysed by citrate synthase: ISN74_12925, ISN74_15665; 2-methylcitrate synthase: prpC (ISN74_12910).
(2) Citrate <=> cis-Aconitate. Citrate <=> cis-Aconitate + H2O (R01325, EC 4.2.1.3). Catalysed by aconitate hydratase 2 / 2-methylisocitrate dehydratase: acnB (ISN74_10760); aconitate hydratase A / 2-methylisocitrate dehydratase: acnA (ISN74_10765).
(3) cis-Aconitate <=> Isocitrate. Isocitrate <=> cis-Aconitate + H2O (R01900, EC 4.2.1.3). Catalysed by aconitate hydratase 2 / 2-methylisocitrate dehydratase: acnB; aconitate hydratase A / 2-methylisocitrate dehydratase: acnA.
(4) Isocitrate => Glyoxylate. Isocitrate <=> Succinate + Glyoxylate (R00479, EC 4.1.3.1). Catalysed by isocitrate/methylisocitrate lyase: aceA (ISN74_18980).
(5) Acetyl-CoA + Glyoxylate <=> (S)-Malate. (S)-Malate + CoA <=> Acetyl-CoA + H2O + Glyoxylate (R00472, EC 2.3.3.9). Catalysed by malate synthase: ISN74_18975.
(6) (S)-Malate <=> Oxaloacetate. (S)-Malate + NAD+ <=> Oxaloacetate + NADH + H+ (R00342, EC 1.1.1.37). Catalysed by malate dehydrogenase: ISN74_06050.

Further reactions
* Acetyl-CoA => Acetoacetyl-CoA. 2 Acetyl-CoA <=> CoA + Acetoacetyl-CoA (R00238, EC 2.3.1.9). Catalysed by acetyl-CoA C-acetyltransferase: ISN74_00430, ISN74_05030.
* Acetoacetyl-CoA => (R)-3-Hydroxybutanoyl-CoA. (R)-3-Hydroxybutanoyl-CoA + NADP+ <=> Acetoacetyl-CoA + NADPH + H+ (R01977, EC 1.1.1.36). Catalysed by acetoacetyl-CoA reductase: phbB (ISN74_06540), phbB (ISN74_13295).
* 2-Phosphoglycolate => Glycolate. 2-Phosphoglycolate + H2O <=> Glycolate + Orthophosphate (R01334, EC 3.1.3.18). Catalysed by phosphoglycolate phosphatase: ISN74_17080.
* Glycolate + Oxygen <=> Glyoxylate + Hydrogen peroxide (R00475, EC 1.1.3.15). Catalysed by glycolate dehydrogenase iron-sulfur subunit: ISN74_15885.
* Hydrogen peroxide => Oxygen. 2 Hydrogen peroxide <=> Oxygen + 2 H2O (R00009, EC 1.11.1.6). Catalysed by catalase: ISN74_09435, ISN74_11540.
* Glycine => L-Serine. 5,10-Methylenetetrahydrofolate + Glycine + H2O <=> Tetrahydrofolate + L-Serine (R00945, EC 2.1.2.1). Catalysed by glycine hydroxymethyltransferase: ISN74_15260.
* Hydroxypyruvate => D-Glycerate. D-Glycerate + NAD+ <=> Hydroxypyruvate + NADH + H+ (R01388, EC 1.1.1.81). Catalysed by glyoxylate/hydroxypyruvate/2-ketogluconate reductase: ISN74_11765.
* Hydroxypyruvate => D-Glycerate. D-Glycerate + NADP+ <=> Hydroxypyruvate + NADPH + H+ (R01392, EC 1.1.1.79, 1.1.1.81). Catalysed by glyoxylate/hydroxypyruvate/2-ketogluconate reductase: ISN74_11765.
* D-Glycerate => 3-Phospho-D-glycerate. ATP + D-Glycerate <=> ADP + 3-Phospho-D-glycerate (R01514, EC 2.7.1.31). Catalysed by D-glycerate 3-kinase: ISN74_03780.
* Glycine => Ammonia. Glycine + Tetrahydrofolate + NAD+ <=> 5,10-Methylenetetrahydrofolate + Ammonia + CO2 + NADH + H+ (R01221, EC 1.4.1.27). Catalysed by glycine cleavage system P protein (glycine dehydrogenase): gcvP (ISN74_12735); dihydrolipoyl dehydrogenase: lpdA (ISN74_07095), lpdA (ISN74_17145); glycine cleavage system T protein (aminomethyltransferase): gcvT (ISN74_16715); glycine cleavage system H protein: gcvH (ISN74_16710).
* Formate <=> CO2. Formate + NAD+ <=> H+ + CO2 + NADH (R00519, EC 1.17.1.9). Catalysed by formate dehydrogenase major subunit: fdhF (ISN74_12705); formate dehydrogenase iron-sulfur subunit: ISN74_12710; formate dehydrogenase subunit delta: ISN74_12695; formate dehydrogenase subunit gamma: ISN74_12715.
* Glycolaldehyde <=> Glycolate. Glycolaldehyde + NAD+ + H2O <=> Glycolate + NADH + H+ (R01333, EC 1.2.1.21). Catalysed by lactaldehyde dehydrogenase / glycolaldehyde dehydrogenase: aldA (ISN74_12450).
* Glycolate <=> Glyoxylate. Glycolate + NADP+ <=> Glyoxylate + NADPH + H+ (R00465, EC 1.1.1.79). Catalysed by glyoxylate/hydroxypyruvate/2-ketogluconate reductase: ISN74_11765.
* Glycolate => Glyoxylate. Glycolate + Acceptor <=> Glyoxylate + Reduced acceptor (R00476, EC 1.1.99.14). Catalysed by glycolate dehydrogenase iron-sulfur subunit: ISN74_15885.
* L-Glutamate => L-Glutamine. ATP + L-Glutamate + Ammonia <=> ADP + Orthophosphate + L-Glutamine (R00253, EC 6.3.1.2). Catalysed by glutamine synthetase: glnA (ISN74_20240).
* Acetate => Acetyl-CoA. ATP + Acetate + CoA <=> AMP + Diphosphate + Acetyl-CoA (R00235, EC 6.2.1.1). Catalysed by acetyl-CoA synthetase: acs (ISN74_20615).
* 4-Hydroxy-2-oxoglutarate <=> Pyruvate + Glyoxylate (R00470, EC 4.1.3.42). Catalysed by 2-dehydro-3-deoxyphosphogluconate aldolase / (4S)-4-hydroxy-2-oxoglutarate aldolase: eda (ISN74_20150).
* N-Formylderivatives => Formate. N-Formyl-L-glutamate + H2O <=> Formate + L-Glutamate (R00525, EC 3.5.1.68). Catalysed by N-formylglutamate deformylase: hutG (ISN74_04640).

Modules complete in this genome
* Glyoxylate cycle (M00012)
* Glycine cleavage system (M00621)
